Organism: Plasmodiophora brassicae. Proteins placed by automatic annotation (unreviewed entries).

Other members. Genes: PBRA_009596 (A0A0G4IIU2), PBRA_003903 (A0A0G4IJ79), PBRA_004157 (A0A0G4IJL7), PBRA_009678 (A0A0G4IKQ5), PBRA_005314 (A0A0G4ING6), PBRA_005783 (A0A0G4IR99), PBRA_001387 (A0A0G4IWL2), PBRA_008287 (A0A0G4J064), PBRA_001844 (A0A0G4J0U3), PBRA_002120 (A0A0G4J2B7), PBRA_002225 (A0A0G4J309), PBRA_002189 (A0A0G4J3H1), PBRA_008864 (A0A0G4J3Z7), PBRA_002984 (A0A0G4J792)

Pathway: glycosylphosphatidylinositol-anchor biosynthesis (glycolipid biosynthesis) in Plasmodiophora brassicae.
